L-methionine salvage cycle I (bacteria and plants)

Organism: Panicum hallii
Source: PhalliiCyc enzyme list, placed on PMN pathways by enzyme name (computationally predicted pathway/genome database)

Reaction steps:
[S-adenosyl-L-methionine biosynthesis]
1. ATP + L-methionine + H2O => S-adenosyl-L-methionine + phosphate + diphosphate (EC 2.5.1.6; S-ADENMETSYN-RXN)
   enzyme: methionine adenosyltransferase, encoded by Pahal.3G109300, Pahal.5G383900, Pahal.5G401500, Pahal.9G071100
[spermidine biosynthesis I]
2. S-adenosyl-L-methionine + H+ => S-adenosyl 3-(methylsulfanyl)propylamine + CO2 (EC 4.1.1.50; SAMDECARB-RXN)
   enzyme: S-adenosylmethionine decarboxylase, encoded by Pahal.1G303200, Pahal.7G206900, Pahal.3G113800, Pahal.2G269900
3. putrescine + S-adenosyl 3-(methylsulfanyl)propylamine => H+ + spermidine + S-methyl-5'-thioadenosine (EC 2.5.1.16; SPERMIDINESYN-RXN)
   enzyme: spermidine synthase, encoded by Pahal.2G104700, Pahal.1G120900
[S-methyl-5'-thioadenosine degradation I]
4. S-methyl-5'-thioadenosine + H2O => 5-(methylsulfanyl)-D-ribose + adenine (EC 3.2.2.9, 3.2.2.16; METHYLTHIOADENOSINE-NUCLEOSIDASE-RXN)
   enzyme: 5'-methylthioadenosine nucleosidase, encoded by Pahal.4G353100, Pahal.4G353200, Pahal.5G533300
5. ATP + 5-(methylsulfanyl)-D-ribose => H+ + ADP + S-methyl-5-thio-α-D-ribose 1-phosphate (EC 2.7.1.100; 5-METHYLTHIORIBOSE-KINASE-RXN)
   enzyme: MTR kinase, encoded by Pahal.7G331800

Genes (14): Pahal.3G109300, Pahal.5G383900, Pahal.5G401500, Pahal.9G071100, Pahal.1G303200, Pahal.7G206900, Pahal.3G113800, Pahal.2G269900, Pahal.2G104700, Pahal.1G120900, Pahal.4G353100, Pahal.4G353200, Pahal.5G533300, Pahal.7G331800

Identifier: PWY-7528
Synonyms: 5'-methylthioadenosine cycle; MTA cycle; Yang cycle
Pathway class: L-methionine Salvage
Sub-pathways: S-methyl-5'-thioadenosine degradation I; spermidine biosynthesis I; S-adenosyl-L-methionine biosynthesis
Evidence in the reference record: computational

Summary (from the reference record of this pathway):
The biosynthesis of several important metabolites involves the consumption of L-methionine through the utilization of S-adenosyl-L-methionine (SAM), in a reaction that releases S-methyl-5'-thioadenosine (MTA). These metabilites include polyamines (see spermine biosynthesis, spermidine biosynthesis I and aminopropylcadaverine biosynthesis), ethene (see ethylene biosynthesis I (plants)), and bacterial auto-inducers (see autoinducer AI-1 biosynthesis). S-methyl-5'-thioadenosine is a strong inhibitor of polyamine biosynthesis and transmethylation reactions, and its concentration is tightly regulated through the methionine salvage cycle, where MTA is recycled through a series of reactions back to L-methionine. The methionine salvage pathway, also called the Yang cycle, is present with some variations in all types of organisms [PMID 19946895] (Escherichia coli is a notorious exception). It has been partially characterized from a number of organisms, including bacteria [PMID 8227039, 7852397, 8694776, 9880484, 11371200], plants, yeast [PMID 3906034], protozoal parasites [PMID 8585735, 11443076] and rat [PMID 7007366, 7068632, 7852397]. The pathway was best studied in the Gram-negative bacterium Klebsiella pneumoniae. While most of the pathway is conserved among all organisms, several variants exist that differ in the initial steps of the pathway, between S-methyl-5'-thioadenosine (MTA) and 5-(methylthio)ribulose 1-phosphate (MTRP). These variants, describing bacteria and plants, higher eukaryotes, and protozoa, are described by several pathways under S-methyl-5'-thioadenosine Degradation. This metabolic differences in the early steps of the methionine salvage pathway are being exploited for developing new drugs targeted against pathogenic microorganisms [PMID 2854458, 2153115, 1929327]. Several variants of the methionine salvage cycle are available in MetaCyc. The pathway shown here operates in bacteria and plants and includes polyamine biosynthesis. About This Pathway The pathway shown here depicts the formation of MTA by the production of the polyamine spermidine, although MTA is also formed during the biosynthesis of other polyamines. Unlike in higher eukaryotes, where the recycling of MTA to methionine starts with phosphorolytic cleavage by EC 2.4.2.28, S-methyl-5′-thioadenosine phosphorylase to yield S-(methyl-5-thio-α-D-ribose 1-phosphate, in most bacteria and plants this conversion is achieved by the action of two enzymes - EC 3.2.2.16, methylthioadenosine nucleosidase and EC 2.7.1.100, S-methyl-5-thioribose kinase, via the intermediate S-methyl-5-thio-D-ribose [PMID 8694776, 10574451] (see S-methyl-5'-thioadenosine degradation I). Once S-(methyl-5-thio-α-D-ribose 1-phosphate is formed, it is recycled back to L-methionine in 6 steps, comprising an isomerase, a dehydratase, an enolase, a phosphatase, an oxygenase, and a transaminase. The last enzyme, a glutamine-dependent transaminase, produces the byproduct 2-oxoglutaramate, which is believed to be toxic. Thus an additional enzyme, an ω-amidase that converts the latter to 2-oxoglutarate, is also considered a part of the pathway [PMID 24837359]. A few notes of interest about the enzymes of this pathway At least in some strains, such as Bacillus subtilis, EC 5.3.2.5, 2,3-diketo-5-methylthiopentyl-1-phosphate enolase, is a one of the few members of the RubisCO protein family [PMID 17352497]. The reaction catalyzed by EC 1.13.11.54, acireductone dioxygenase [iron(II)-requiring], can occur non-enzymatically in the presence of air. It is yet unknown whether the non-enzymatic reaction occurs in vivo [PMID 7852397]. If the enzyme that usually catalyzes this reaction binds a Ni2+ instead of Fe2+, it catalyzes a different reaction (EC 1.13.11.53, acireductone dioxygenase (Ni2+-requiring)), forming a shunt of the methionine salvage pathway (see 3-methylthiopropanoate biosynthesis) [PMID 7852397, 9880484, 11371200]. While the purpose of this shunt is yet unknown, it has been suggested that it may provide a mechanism for regulating L-methionine levels in vivo [PMID 11371200]. In some organisms, such as Klebsiella oxytoca, the reactions catalyzed by EC 5.3.2.5, 2,3-diketo-5-methylthiopentyl-1-phosphate enolase (MtnW) and EC 3.1.3.87, 2-hydroxy-3-keto-5-methylthiopentenyl-1-phosphate phosphatase (MtnX) are catalyzed by a single enzyme, EC 3.1.3.77, acireductone synthase (MtnC).
